MapMan bin: Protein translocation > chloroplast > thylakoid membrane Tat translocation system
Species: Beta vulgaris subsp. vulgaris
Database: MapMan bin assignment (MapMan store resource 534)
Identifier: 23.1.6
Parent bin: Protein translocation > chloroplast
Child terms with annotated genes: Protein translocation > chloroplast > thylakoid membrane Tat translocation system > dual-targeted component TatA (1); Protein translocation > chloroplast > thylakoid membrane Tat translocation system > component cpTatB (1); Protein translocation > chloroplast > thylakoid membrane Tat translocation system > component cpTatC (2)

Protein translocation > chloroplast > thylakoid membrane Tat translocation system > dual-targeted component TatA (1):
bv4_081850_ksdp

Protein translocation > chloroplast > thylakoid membrane Tat translocation system > component cpTatB (1):
bv3_054990_xgas

Protein translocation > chloroplast > thylakoid membrane Tat translocation system > component cpTatC (2):
- bv4_092900_cxkx
- bv6_143080_ezxj
